Cholesterol metabolism in Pseudomonas mendocina NEB698
Subsystem of AGORA2 Pseudomonas mendocina NEB698, a genome-scale metabolic model of Pseudomonas mendocina NEB698, version 2.01. It holds 3 reactions and 2 genes.
Reactions are grouped by the subsystem they have in other AGORA2 strains.

1. Dimethylallyltranstransferase (DMATT), EC 2.5.1.1
   Dimethylallyl diphosphate + Isopentenyl diphosphate -> Geranyl diphosphate + Diphosphate  (cytoplasm)
   Genes: unknown genes and C7A17_RS14580

2. Geranyltranstransferase (GRTT), EC 2.5.1.10
   Geranyl diphosphate + Isopentenyl diphosphate -> Farnesyl diphosphate + Diphosphate  (cytoplasm)
   Genes: unknown genes and C7A17_RS14580 and unknown gene

3. Farnesyltranstransferase (Trans, Trans, Cis-Geranylgeranyl Diphosphate-Generating) (FT), EC 2.5.1.-
   Farnesyl diphosphate + Isopentenyl diphosphate -> Diphosphate + trans,trans,cis-Geranylgeranyl diphosphate  (cytoplasm)
   Genes: C7A17_RS19425